Pathway: beta-Lactam resistance - Chloracidobacterium thermophilum
KEGG pathway ctm01501
Organism: Chloracidobacterium thermophilum (Prokaryotes > Bacteria > Acidobacteriota > Chloracidobacterium)
Derived from the reference map by orthology, which does not show that the pathway is active here.
Class: Human Diseases > Drug resistance: antimicrobial

The beta-lactam antibiotics are the most widely used group of antibiotics, which exert their effect by interfering with the structural crosslinking of peptidoglycans in bacterial cell walls. Over the past decades, a rapid increase in the number of beta-lactam-resistant clinical isolates is observed. Bacterial resistance to beta-lactam antibiotics can be achieved by any of the following strategies: producing inactivating enzymes called beta-lactamases, altering the beta-lactam targets of penicillin-binding proteins (PBPs), reducing transport of beta-lactams into the periplasmic space via changes in porins, and using the mechanisms for exclusion of beta-lactams by way of efflux pumps. Resistance may result from intrinsic properties of organisms, through gene mutations, and through plasmid- and transposon-specified genes.

## Interactions and regulation (reference wiring, genes placed by orthology)
* Key: -> activation, -| inhibition, => induced expression, =| repressed expression, --- binding, -+- dissociation, ..> indirect effect, -/- lost interaction, ... state change.
* Cabther_B0431 [penP] -| beta-Lactam antibiotics
* beta-Lactam antibiotics -| Cabther_A1339 [mrcA]; Cabther_A1576 [mrdA]/Cabther_A1068 [mrdA]; Cabther_B0366 [tolC]/Cabther_A1305 [tolC]
* beta-Lactam antibiotics -> Cabther_A2261 [ampG] (indirect effect)
* Cabther_A2261 [ampG] -> Cabther_A1540 [nagZ] (indirect effect)

## Genes
* Cabther_A2261: Major Facilitator Superfamily [K08218]
* Cabther_A1540: Beta-glucosidase-related glycosidase [K01207; EC 3.2.1.52]
* Cabther_B0431: Beta-lactamase class A [K17836; EC 3.5.2.6]
* Cabther_B0366: Outer membrane protein [K12340]
* Cabther_A1305: Outer membrane protein [K12340]
* Cabther_A1339: penicillin-binding protein, 1A family [K05366; EC 2.4.99.28, 3.4.16.4]
* Cabther_A1576: penicillin-binding protein 2 [K05515; EC 3.4.16.4]
* Cabther_A1068: Cell division protein FtsI/penicillin-binding protein 2 [K05515; EC 3.4.16.4]
